Organism: Papio anubis. Proteins placed by automatic annotation (unreviewed entries).

Member: NAD(P)H oxidase (H2O2-forming) (EC 1.6.3.1). Genes: ENSPANG00000017925.3 (A0A096NLZ0), ENSPANG00000017834.3 (A0A096NLZ3)
  NADPH + O2 + H(+) = H2O2 + NADP(+) [RHEA:11260]
  NADH + O2 + H(+) = H2O2 + NAD(+) [RHEA:11264]
Member: iodide peroxidase (EC 1.11.1.8). Genes: ENSPANG00000011149.3 (A0A096NIJ2)
  2 iodide + H2O2 + 2 H(+) = diiodine + 2 H2O [RHEA:23336]
  [thyroglobulin]-3-iodo-L-tyrosine + [thyroglobulin]-3,5-diiodo-L-tyrosine + H2O2 = [thyroglobulin]-3,3',5-triiodo-L-thyronine + [thyroglobulin]-dehydroalanine + 2 H2O [RHEA:48968]
  [thyroglobulin]-L-tyrosine + iodide + H2O2 + H(+) = [thyroglobulin]-3-iodo-L-tyrosine + 2 H2O [RHEA:48956]
  2 [thyroglobulin]-3,5-diiodo-L-tyrosine + H2O2 = [thyroglobulin]-L-thyroxine + [thyroglobulin]-dehydroalanine + 2 H2O [RHEA:48964]
  [thyroglobulin]-3-iodo-L-tyrosine + iodide + H2O2 + H(+) = [thyroglobulin]-3,5-diiodo-L-tyrosine + 2 H2O [RHEA:48960]
Member: iodide peroxidase (EC 1.11.1.8). Genes: ENSPANG00000011149.3 (A0A8I5R5P8)
  [thyroglobulin]-3-iodo-L-tyrosine + iodide + H2O2 + H(+) = [thyroglobulin]-3,5-diiodo-L-tyrosine + 2 H2O [RHEA:48960]
  [thyroglobulin]-3-iodo-L-tyrosine + [thyroglobulin]-3,5-diiodo-L-tyrosine + H2O2 = [thyroglobulin]-3,3',5-triiodo-L-thyronine + [thyroglobulin]-dehydroalanine + 2 H2O [RHEA:48968]
  2 [thyroglobulin]-3,5-diiodo-L-tyrosine + H2O2 = [thyroglobulin]-L-thyroxine + [thyroglobulin]-dehydroalanine + 2 H2O [RHEA:48964]
  2 iodide + H2O2 + 2 H(+) = diiodine + 2 H2O [RHEA:23336]
  [thyroglobulin]-L-tyrosine + iodide + H2O2 + H(+) = [thyroglobulin]-3-iodo-L-tyrosine + 2 H2O [RHEA:48956]
Member: iodide peroxidase (EC 1.11.1.8). Genes: ENSPANG00000011149.3 (A0A2I3NF77)
  [thyroglobulin]-3-iodo-L-tyrosine + [thyroglobulin]-3,5-diiodo-L-tyrosine + H2O2 = [thyroglobulin]-3,3',5-triiodo-L-thyronine + [thyroglobulin]-dehydroalanine + 2 H2O [RHEA:48968]
  2 iodide + H2O2 + 2 H(+) = diiodine + 2 H2O [RHEA:23336]
  2 [thyroglobulin]-3,5-diiodo-L-tyrosine + H2O2 = [thyroglobulin]-L-thyroxine + [thyroglobulin]-dehydroalanine + 2 H2O [RHEA:48964]
  [thyroglobulin]-L-tyrosine + iodide + H2O2 + H(+) = [thyroglobulin]-3-iodo-L-tyrosine + 2 H2O [RHEA:48956]
  [thyroglobulin]-3-iodo-L-tyrosine + iodide + H2O2 + H(+) = [thyroglobulin]-3,5-diiodo-L-tyrosine + 2 H2O [RHEA:48960]
Member: iodide peroxidase (EC 1.11.1.8). Genes: ENSPANG00000011149.3 (A0A2I3NBD3)
  [thyroglobulin]-3-iodo-L-tyrosine + [thyroglobulin]-3,5-diiodo-L-tyrosine + H2O2 = [thyroglobulin]-3,3',5-triiodo-L-thyronine + [thyroglobulin]-dehydroalanine + 2 H2O [RHEA:48968]
  [thyroglobulin]-3-iodo-L-tyrosine + iodide + H2O2 + H(+) = [thyroglobulin]-3,5-diiodo-L-tyrosine + 2 H2O [RHEA:48960]
  [thyroglobulin]-L-tyrosine + iodide + H2O2 + H(+) = [thyroglobulin]-3-iodo-L-tyrosine + 2 H2O [RHEA:48956]
  2 [thyroglobulin]-3,5-diiodo-L-tyrosine + H2O2 = [thyroglobulin]-L-thyroxine + [thyroglobulin]-dehydroalanine + 2 H2O [RHEA:48964]
  2 iodide + H2O2 + 2 H(+) = diiodine + 2 H2O [RHEA:23336]

Pathway: thyroid hormone biosynthesis (hormone biosynthesis) in Papio anubis.
